Valine, leucine and isoleucine biosynthesis - Alistipes finegoldii
KEGG pathway afd00290
Organism: Alistipes finegoldii (Prokaryotes > Bacteria > Bacteroidota > Alistipes)
The steps and any description are KEGG's general ones. This genome's genes are matched to them by orthology.
Class: Metabolism > Amino acid metabolism

[Valine/isoleucine biosynthesis, pyruvate => valine / 2-oxobutanoate => isoleucine (module M00019, complete in this genome)]
(1) Pyruvate => (S)-2-Acetolactate. (S)-2-Acetolactate + CO2 <=> 2 Pyruvate (R00226, EC 2.2.1.6). Catalysed by acetolactate synthase I/II/III large subunit: Alfi_1458; acetolactate synthase I/III small subunit: Alfi_1459.
(2) (S)-2-Acetolactate <=> 3-Hydroxy-3-methyl-2-oxobutanoic acid (R05071, EC 1.1.1.86). Catalysed by ketol-acid reductoisomerase: Alfi_1460.
(3) 3-Hydroxy-3-methyl-2-oxobutanoic acid <=> (R)-2,3-Dihydroxy-3-methylbutanoate. (R)-2,3-Dihydroxy-3-methylbutanoate + NADP+ <=> 3-Hydroxy-3-methyl-2-oxobutanoic acid + NADPH + H+ (R04440, EC 1.1.1.86). Catalysed by ketol-acid reductoisomerase: Alfi_1460.
Alternative to steps 2-3: (S)-2-Acetolactate => (R)-2,3-Dihydroxy-3-methylbutanoate. (R)-2,3-Dihydroxy-3-methylbutanoate + NADP+ <=> (S)-2-Acetolactate + NADPH + H+ (R04439, EC 1.1.1.86). Catalysed by ketol-acid reductoisomerase: Alfi_1460.
(4) (R)-2,3-Dihydroxy-3-methylbutanoate => 3-Methyl-2-oxobutanoic acid. (R)-2,3-Dihydroxy-3-methylbutanoate <=> 3-Methyl-2-oxobutanoic acid + H2O (R04441, EC 4.2.1.9). Catalysed by dihydroxy-acid dehydratase: Alfi_1457.
(5) 3-Methyl-2-oxobutanoic acid => L-Valine. L-Valine + 2-Oxoglutarate <=> 3-Methyl-2-oxobutanoic acid + L-Glutamate (R01214, EC 2.6.1.42). Catalysed by branched-chain amino acid aminotransferase: Alfi_1490.
(6) New starting compound: 2-Oxobutanoate => (S)-2-Aceto-2-hydroxybutanoate. Pyruvate + 2-Oxobutanoate <=> (S)-2-Aceto-2-hydroxybutanoate + CO2 (R08648, EC 2.2.1.6). Catalysed by acetolactate synthase I/II/III large subunit: Alfi_1458; acetolactate synthase I/III small subunit: Alfi_1459.
(7) (S)-2-Aceto-2-hydroxybutanoate <=> (R)-3-Hydroxy-3-methyl-2-oxopentanoate (R05069, EC 1.1.1.86). Catalysed by ketol-acid reductoisomerase: Alfi_1460.
(8) (R)-3-Hydroxy-3-methyl-2-oxopentanoate <=> (R)-2,3-Dihydroxy-3-methylpentanoate. (R)-2,3-Dihydroxy-3-methylpentanoate + NADP+ <=> (R)-3-Hydroxy-3-methyl-2-oxopentanoate + NADPH + H+ (R05068, EC 1.1.1.86). Catalysed by ketol-acid reductoisomerase: Alfi_1460.
(9) (R)-2,3-Dihydroxy-3-methylpentanoate => (S)-3-Methyl-2-oxopentanoic acid. (R)-2,3-Dihydroxy-3-methylpentanoate <=> (S)-3-Methyl-2-oxopentanoic acid + H2O (R05070, EC 4.2.1.9). Catalysed by dihydroxy-acid dehydratase: Alfi_1457.
(10) (S)-3-Methyl-2-oxopentanoic acid => L-Isoleucine. L-Isoleucine + 2-Oxoglutarate <=> (S)-3-Methyl-2-oxopentanoic acid + L-Glutamate (R02199, EC 2.6.1.42). Catalysed by branched-chain amino acid aminotransferase: Alfi_1490.

[Isoleucine biosynthesis, pyruvate => 2-oxobutanoate (module M00535, complete in this genome)]
(1) Pyruvate => (R)-2-Methylmalate. Acetyl-CoA + Pyruvate + H2O <=> (R)-2-Methylmalate + CoA (R07399, EC 2.3.3.21). Catalysed by (R)-citramalate synthase: Alfi_1453.
(2) (R)-2-Methylmalate => 2-Methylmaleate. (R)-2-Methylmalate <=> 2-Methylmaleate + H2O (R03896, EC 4.2.1.35). Catalysed by 3-isopropylmalate/(R)-2-methylmalate dehydratase large subunit: Alfi_1451; 3-isopropylmalate/(R)-2-methylmalate dehydratase small subunit: Alfi_1452.
(3) 2-Methylmaleate => D-erythro-3-Methylmalate. 2-Methylmaleate + H2O <=> D-erythro-3-Methylmalate (R03898, EC 4.2.1.35). Catalysed by 3-isopropylmalate/(R)-2-methylmalate dehydratase large subunit: Alfi_1451; 3-isopropylmalate/(R)-2-methylmalate dehydratase small subunit: Alfi_1452.
(4) D-erythro-3-Methylmalate => 2-Oxobutanoate. 2-Oxobutanoate + CO2 + NADH + H+ <=> D-erythro-3-Methylmalate + NAD+ (R00994, EC 1.1.1.85). Catalysed by 3-isopropylmalate dehydrogenase: Alfi_1454.

[Leucine biosynthesis, 2-oxoisovalerate => 2-oxoisocaproate (module M00432, complete in this genome)]
(1) 3-Methyl-2-oxobutanoic acid + Acetyl-CoA => alpha-Isopropylmalate. alpha-Isopropylmalate + CoA <=> Acetyl-CoA + 3-Methyl-2-oxobutanoic acid + H2O (R01213, EC 2.3.3.13). Catalysed by 2-isopropylmalate synthase: Alfi_1450.
(2) alpha-Isopropylmalate <=> (2R,3S)-3-Isopropylmalate. alpha-Isopropylmalate <=> 2-Isopropylmaleate + H2O (R03968, EC 4.2.1.33). Catalysed by 3-isopropylmalate/(R)-2-methylmalate dehydratase large subunit: Alfi_1451; 3-isopropylmalate/(R)-2-methylmalate dehydratase small subunit: Alfi_1452. Then: (2R,3S)-3-Isopropylmalate <=> 2-Isopropylmaleate + H2O (R04001, EC 4.2.1.33). Catalysed by 3-isopropylmalate/(R)-2-methylmalate dehydratase large subunit: Alfi_1451; 3-isopropylmalate/(R)-2-methylmalate dehydratase small subunit: Alfi_1452.
(3) (2R,3S)-3-Isopropylmalate => 4-Methyl-2-oxopentanoate. (2R,3S)-3-Isopropylmalate + NAD+ <=> (2S)-2-Isopropyl-3-oxosuccinate + NADH + H+ (R04426, EC 1.1.1.85). Catalysed by 3-isopropylmalate dehydrogenase: Alfi_1454. Then: 4-Methyl-2-oxopentanoate + CO2 <=> (2S)-2-Isopropyl-3-oxosuccinate (R01652). Non-enzymatic.

[Further reactions]
L-Leucine <=> 4-Methyl-2-oxopentanoate. L-Leucine + 2-Oxoglutarate <=> 4-Methyl-2-oxopentanoate + L-Glutamate (R01090, EC 2.6.1.42). Catalysed by branched-chain amino acid aminotransferase: Alfi_1490.

[Modules complete in this genome]
Valine/isoleucine biosynthesis, pyruvate => valine / 2-oxobutanoate => isoleucine (M00019)
Isoleucine biosynthesis, pyruvate => 2-oxobutanoate (M00535)
Leucine biosynthesis, 2-oxoisovalerate => 2-oxoisocaproate (M00432)
